Organism: Glycine max
Source: MapMan bin assignment (MapMan store resource 533)

Genes assigned to this bin (1):
- LOC100797423 (ABC transporter E family member 2)

MapMan bin: Protein biosynthesis > translation termination > ribosome recycling factor (RLI/ABCE)
Identifier: 17.5.1
Parent bin: Protein biosynthesis > translation termination
